Organism: Rattus norvegicus (translated from human by orthology)
Evidence: text mining, prediction, high-throughput screens or automatic expansion of pathway diagrams; not curated as such by hand

Text-mined or predicted regulation:
Transcription factors without a cited paper, each regulates transcription of [this gene product]: A0A8I5ZMQ8, Ets1, Hnf4a, Mitf, Prdm14, Tfap2c [PAZAR, DoRothEA confidence D]; Brf2 [ReMap, DoRothEA confidence D]

Target: A0A8I5ZZ48
Identifier: A0A8I5ZZ48